Styrene degradation in Klebsiella africana
Subsystem of 2489010.4 (emmamglass/ProbioticsAndWomensHealth), a genome-scale metabolic model of Klebsiella africana. It holds 3 reactions and 6 genes.
The model file names no subsystems; reactions are grouped by the subsystem or pathway that their identifiers have in BiGG, VMH, KEGG or MetaCyc, so a group may be only a fragment of its pathway.
The model names genes by KEGG entries, such as mvq:MYVA_1393. These are probably homologs, not this organism's own genes.

- Acrylamide + H2O -> Acrylate + NH3 in the cytosol. Acrylamidase (EC 3.5.1.4), encoded by mvq:MYVA_1393 or lagg:B0E33_10030 or kra:Krad_2081.
- 3-Vinylcatechol + O2 -> 2-Hydroxy-6-oxoocta-2,4,7-trienoate + H+ in the cytosol. rxn03704 (EC 1.13.11.2), encoded by ddr:Deide_17370.
- Acetate + Lactoyl-CoA <-> Acetyl-CoA + L-Lactate in the cytosol. rxn03798 (EC 2.8.3.1), encoded by kpu:KP1_2747 or klw:DA718_26230.

Genes: mvq:MYVA_1393, lagg:B0E33_10030, kra:Krad_2081, ddr:Deide_17370, kpu:KP1_2747, klw:DA718_26230